Cofactor and Prosthetic Group Biosynthesis in Janibacter corallicola NBRC 107790
Subsystem of EMBL GEMs Janibacter corallicola NBRC 107790, a genome-scale metabolic model of Janibacter corallicola NBRC 107790. It holds 111 reactions and 86 genes.
The model file names no subsystems; reactions are grouped by the subsystem or pathway that their identifiers have in BiGG, VMH, KEGG or MetaCyc, so a group may be only a fragment of its pathway.

1. S-adenosylmethione:2-demthylmenaquinole methyltransferase (menaquinone 8) (AMMQLT8), EC 2.1.1.163
   2-Demethylmenaquinol 8 + S-Adenosyl-L-methionine → S-Adenosyl-L-homocysteine + H+ + Menaquinol 8  (cytosol)
   Genes: WP_084342896.1

2. Aspartate 1-decarboxylase (ASP1DC), EC 4.1.1.15
   L-Aspartate + H+ → Beta-Alanine + CO2  (cytosol)
   Genes: WP_068254395.1 or WP_084342529.1

3. Pantothenate synthase (PANTS), EC 6.3.2.1
   Beta-Alanine + ATP + (R)-Pantoate → AMP + H+ + (R)-Pantothenate + Diphosphate  (cytosol)
   Genes: WP_068254392.1

4. Pantothenate kinase (PNTK), EC 2.7.1.33
   ATP + (R)-Pantothenate → D-4'-Phosphopantothenate + ADP + H+  (cytosol)
   Genes: WP_068253159.1

5. Phosphopantothenate-cysteine ligase (PPNCL2), EC 6.3.2.5
   D-4'-Phosphopantothenate + CTP + L-Cysteine → N-((R)-4-Phosphopantothenoyl)-L-cysteine + CMP + H+ + Diphosphate  (cytosol)
   Genes: WP_068253837.1

6. Phosphopantothenoylcysteine decarboxylase (PPCDC), EC 4.1.1.36
   N-((R)-4-Phosphopantothenoyl)-L-cysteine + H+ → CO2 + Pantetheine 4'-phosphate  (cytosol)
   Genes: WP_068253837.1

7. Pantetheine-phosphate adenylyltransferase (PTPATi), EC 2.7.7.3
   ATP + H+ + Pantetheine 4'-phosphate → Dephospho-CoA + Diphosphate  (cytosol)
   Genes: WP_068250263.1

8. Dephospho-CoA kinase (DPCOAK), EC 2.7.1.24
   ATP + Dephospho-CoA → ADP + Coenzyme A + H+  (cytosol)
   Genes: WP_068250734.1

9. L-aspartate oxidase (ASPO5), EC 1.5.99
   L-Aspartate + Fumarate → H+ + Iminoaspartate + Succinate  (cytosol)
   Genes: WP_084342802.1

10. Quinolinate synthase (QULNS), EC 2.5.1.72
   Dihydroxyacetone phosphate + Iminoaspartate → 2 H2O + Phosphate + Quinolinate  (cytosol)
   Genes: WP_068254566.1

11. Nicotinate-nucleotide diphosphorylase (carboxylating) (NNDPR), EC 2.4.2.19
   2 H+ + 5-Phospho-alpha-D-ribose 1-diphosphate + Quinolinate → CO2 + Nicotinate D-ribonucleotide + Diphosphate  (cytosol)
   Genes: WP_068254398.1

12. Biotin synthase (BTS3r), EC 2.8.1.6
   Dethiobiotin + 2 Sulfur ⇌ Biotin + Hydrogen sulfide  (cytosol)
   Genes: WP_068256870.1

13. Cobinamide adenyltransferase (CBIAT), EC 2.5.1.17
   ATP + Cobinamide + H+ ⇌ Adenosyl cobinamide + Inorganic triphosphate  (cytosol)
   Genes: WP_068251516.1

14. Cob(I)alamin adenosyltransferase (CBLAT), EC 2.5.1.17
   ATP + Cob(I)alamin + H+ ⇌ Adenosylcobalamin + Inorganic triphosphate  (cytosol)
   Genes: WP_068251516.1

15. Cobinamide adenyltransferase (CBIAT_DELETE)
   ATP + Cobinamide + H2O → Adenosyl cobinamide + Phosphate + Diphosphate  (cytosol)

16. Cob(I)alamin adenosyltransferase (CBLAT_DELETE), EC 2.5.1.17
   ATP + Cob(I)alamin + H2O → Adenosylcobalamin + Phosphate + Diphosphate  (cytosol)

17. Cyclic pyranopterin monophosphate synthase (CPMPS), EC 4.1.99.18
   GTP + H2O → Cyclic pyranopterin monophosphate + Diphosphate  (cytosol)
   Genes: WP_068252392.1 and WP_068252508.1

18. Molybdopterin synthase (MPTS)
   Cyclic pyranopterin monophosphate + Cu2+ + 2 MoaD Protein with thiocarboxylate → 5 H+ + 2 MoaD Protein with carboxylate + Molybdopterin  (cytosol)

19. Molybdopterin synthase sulfurylase (MPTSS)
   ATP + H+ + MoaD Protein with carboxylate → MoaD Protein with bound AMP + Diphosphate  (cytosol)

20. MoaD sulfuration (nadh, assumed) (MOADSUx)
   IscS with bound sulfur + MoaD Protein with bound AMP + Nicotinamide adenine dinucleotide - reduced → AMP + IscS sulfur acceptor protein + MoaD Protein with thiocarboxylate + Nicotinamide adenine dinucleotide  (cytosol)

21. ISC Cysteine desulfuration (ICYSDS)
   L-Cysteine + IscS sulfur acceptor protein → L-Alanine + IscS with bound sulfur  (cytosol)
   Genes: WP_068250081.1 or WP_068257096.1

22. Molybdopterin adenylyltransferase (MPTAT), EC 2.7.7.75
   ATP + H+ + Molybdopterin → Adenylated molybdopterin + Diphosphate  (cytosol)
   Genes: WP_068252383.1

23. Bis-molybdenum cofactor synthase (BMOCOS)
   Molybdenum cofactor + Adenylated molybdopterin → AMP + Bis-molybdenum cofactor + Cu2+  (cytosol)
   Genes: WP_068252395.1

24. Bis-molybdopterin guanine dinucleotide synthase (single GDP) (BMOGDS1)
   Bis-molybdenum cofactor + GTP + H+ → Bis-molybdopterin mono-guanine dinucleotide + Diphosphate  (cytosol)

25. Bis-molybdopterin guanine dinucleotide synthase (BMOGDS2)
   Bis-molybdopterin mono-guanine dinucleotide + GTP + H+ → Bis-molybdopterin guanine dinucleotide + Diphosphate  (cytosol)

26. Molybdenum cofactor synthase (MOCOS)
   2 H+ + Molybdate + Adenylated molybdopterin → AMP + Cu2+ + H2O + Molybdenum cofactor  (cytosol)
   Genes: WP_068252395.1

27. 3,4-Dihydroxy-2-butanone-4-phosphate synthase (DB4PS), EC 4.1.99.12
   D-Ribulose 5-phosphate → 3,4-dihydroxy-2-butanone 4-phosphate + Formate + H+  (cytosol)

28. Riboflavin synthase (RBFSa), EC 2.5.1.78
   4-(1-D-Ribitylamino)-5-aminouracil + 3,4-dihydroxy-2-butanone 4-phosphate → 6,7-Dimethyl-8-(1-D-ribityl)lumazine + 2 H2O + Phosphate  (cytosol)
   Genes: WP_068253409.1 and WP_068253413.1

29. Riboflavin synthase (RBFSb), EC 2.5.1.9
   2 6,7-Dimethyl-8-(1-D-ribityl)lumazine → 4-(1-D-Ribitylamino)-5-aminouracil + Riboflavin  (cytosol)
   Genes: WP_068253409.1 and WP_068253413.1

30. Riboflavin kinase (RBFK), EC 2.7.1.26
   ATP + Riboflavin → ADP + FMN + H+  (cytosol)
   Genes: WP_068251697.1

31. FMN adenylyltransferase (FMNAT), EC 2.7.7.2
   ATP + FMN + H+ → Flavin adenine dinucleotide oxidized + Diphosphate  (cytosol)
   Genes: WP_068251697.1

32. FMN reductase (FMNRx), EC 1.5.1.42
   FMN + H+ + Nicotinamide adenine dinucleotide - reduced → Reduced FMN + Nicotinamide adenine dinucleotide  (cytosol)
   Genes: WP_068249537.1 or WP_068253197.1 or WP_084342636.1

33. FMN reductase (FMNRx2), EC 1.5.1.39
   FMN + H+ + Nicotinamide adenine dinucleotide phosphate - reduced → Reduced FMN + Nicotinamide adenine dinucleotide phosphate  (cytosol)
   Genes: WP_068249537.1 or WP_084342636.1

34. Dihydrofolate synthase (DHFS), EC 6.3.2.17
   ATP + Dihydropteroate + L-Glutamate → ADP + 7,8-Dihydrofolate + H+ + Phosphate  (cytosol)
   Genes: WP_068256714.1

35. Dihydrofolate reductase (DHFR), EC 1.5.1.3
   7,8-Dihydrofolate + H+ + Nicotinamide adenine dinucleotide phosphate - reduced ⇌ Nicotinamide adenine dinucleotide phosphate + 5,6,7,8-Tetrahydrofolate  (cytosol)
   Genes: WP_068251949.1

36. Erythrose 4-phosphate dehydrogenase (E4PD), EC 1.2.1.72
   D-Erythrose 4-phosphate + H2O + Nicotinamide adenine dinucleotide ⇌ 4-Phospho-D-erythronate + 2 H+ + Nicotinamide adenine dinucleotide - reduced  (cytosol)

37. Erythronate 4-phosphate (4per) dehydrogenase (PERD), EC 1.1.1.290
   4-Phospho-D-erythronate + Nicotinamide adenine dinucleotide ⇌ H+ + Nicotinamide adenine dinucleotide - reduced + 2-Oxo-3-hydroxy-4-phosphobutanoate  (cytosol)

38. O-Phospho-4-hydroxy-L-threonine:2-oxoglutarate aminotransferase (OHPBAT), EC 2.6.1.52
   L-Glutamate + 2-Oxo-3-hydroxy-4-phosphobutanoate ⇌ 2-Oxoglutarate + O-Phospho-4-hydroxy-L-threonine  (cytosol)
   Genes: WP_068251100.1

39. 2-oxoglutarate decarboxylase (OXGDC2), EC 4.1.1.71
   2-Oxoglutarate + H+ + Thiamine diphosphate → CO2 + Succinate semialdehyde-thiamin diphosphate anion  (cytosol)
   Genes: WP_084342755.1

40. 2-succinyl-6-hydroxy-2,4-cyclohexadiene 1-carboxylate synthase (SHCHCS2)
   Isochorismate + Succinate semialdehyde-thiamin diphosphate anion → 2-Succinyl-6-hydroxy-2,4-cyclohexadiene-1-carboxylate + Pyruvate + Thiamine diphosphate  (cytosol)
   Genes: WP_084342755.1

41. O-succinylbenzoate-CoA synthase (SUCBZS), EC 4.2.1.113
   2-Succinyl-6-hydroxy-2,4-cyclohexadiene-1-carboxylate → H2O + O-Succinylbenzoate  (cytosol)
   Genes: WP_068253693.1

42. O-succinylbenzoate-CoA ligase (SUCBZL), EC 6.2.1.26
   ATP + Coenzyme A + O-Succinylbenzoate → AMP + Diphosphate + O-Succinylbenzoyl-CoA  (cytosol)
   Genes: WP_068256021.1 or WP_084342756.1

43. Naphthoate synthase (NPHS), EC 4.1.3.36
   O-Succinylbenzoyl-CoA → Coenzyme A + 1,4-Dihydroxy-2-naphthoate  (cytosol)
   Genes: WP_068253620.1

44. 1,4-dihydroxy-2-naphthoate octaprenyltransferase (DHNAOT)
   1,4-Dihydroxy-2-naphthoate + All-trans-Octaprenyl diphosphate → 2-Demethylmenaquinone 8 + CO2 + H+ + Diphosphate  (cytosol)
   Genes: WP_068253639.1

45. S-adenosylmethione:2-demethylmenaquinone methyltransferase (AMMQT8_2)
   2-Demethylmenaquinone 8 + S-Adenosyl-L-methionine → S-Adenosyl-L-homocysteine + H+ + Menaquinone 8  (cytosol)
   Genes: WP_068249223.1 or WP_084342896.1

46. 1-deoxy-D-xylulose 5-phosphate synthase (DXPS), EC 2.2.1.7
   Glyceraldehyde 3-phosphate + H+ + Pyruvate → CO2 + 1-deoxy-D-xylulose 5-phosphate  (cytosol)
   Genes: WP_068253016.1

47. 1-deoxy-D-xylulose reductoisomerase (DXPRIi), EC 1.1.1.267
   1-deoxy-D-xylulose 5-phosphate + H+ + Nicotinamide adenine dinucleotide phosphate - reduced → 2-C-methyl-D-erythritol 4-phosphate + Nicotinamide adenine dinucleotide phosphate  (cytosol)
   Genes: WP_068251481.1

48. 2-C-methyl-D-erythritol 4-phosphate cytidylyltransferase (MEPCT), EC 2.7.7.60
   2-C-methyl-D-erythritol 4-phosphate + CTP + H+ → 4-(cytidine 5'-diphospho)-2-C-methyl-D-erythritol + Diphosphate  (cytosol)
   Genes: WP_068251288.1

49. 4-(cytidine 5'-diphospho)-2-C-methyl-D-erythritol kinase (CDPMEK), EC 2.7.1.148
   4-(cytidine 5'-diphospho)-2-C-methyl-D-erythritol + ATP → 2-phospho-4-(cytidine 5'-diphospho)-2-C-methyl-D-erythritol + ADP + H+  (cytosol)
   Genes: WP_068257266.1

50. 2-C-methyl-D-erythritol 2,4-cyclodiphosphate synthase (MECDPS), EC 4.6.1.12
   2-phospho-4-(cytidine 5'-diphospho)-2-C-methyl-D-erythritol → 2-C-methyl-D-erythritol 2,4-cyclodiphosphate + CMP  (cytosol)
   Genes: WP_084342622.1

51. 2C-methyl-D-erythritol 2,4 cyclodiphosphate dehydratase (MECDPDH2)
   2-C-methyl-D-erythritol 2,4-cyclodiphosphate + Nicotinamide adenine dinucleotide - reduced → 1-hydroxy-2-methyl-2-(E)-butenyl 4-diphosphate + H2O + Nicotinamide adenine dinucleotide  (cytosol)
   Genes: WP_068251680.1

52. 1-hydroxy-2-methyl-2-(E)-butenyl 4-diphosphate reductase (dmpp) (DMPPS), EC 1.17.1.2
   H+ + 1-hydroxy-2-methyl-2-(E)-butenyl 4-diphosphate + Nicotinamide adenine dinucleotide - reduced → Dimethylallyl diphosphate + H2O + Nicotinamide adenine dinucleotide  (cytosol)
   Genes: WP_068249752.1 or WP_068250733.1

53. Dimethylallyltranstransferase (DMATT), EC 2.5.1.1
   Dimethylallyl diphosphate + Isopentenyl diphosphate → Geranyl diphosphate + Diphosphate  (cytosol)
   Genes: WP_068254055.1

54. Geranyltranstransferase (GRTT), EC 2.5.1.10
   Geranyl diphosphate + Isopentenyl diphosphate → Farnesyl diphosphate + Diphosphate  (cytosol)
   Genes: WP_068254055.1 or WP_084342729.1

55. Heme O synthase (HEMEOS), EC 2.5.1.-
   Farnesyl diphosphate + H2O + Protoheme → Heme O + Diphosphate  (cytosol)

56. Octaprenyl pyrophosphate synthase (OCTDPS), EC 2.5.1.90
   Farnesyl diphosphate + 5 Isopentenyl diphosphate → All-trans-Octaprenyl diphosphate + 5 Diphosphate  (cytosol)
   Genes: WP_068253552.1

57. 1-hydroxy-2-methyl-2-(E)-butenyl 4-diphosphate reductase (ipdp) (IPDPS), EC 1.17.1.2
   H+ + 1-hydroxy-2-methyl-2-(E)-butenyl 4-diphosphate + Nicotinamide adenine dinucleotide - reduced → H2O + Isopentenyl diphosphate + Nicotinamide adenine dinucleotide  (cytosol)
   Genes: WP_068249752.1 or WP_068250733.1

58. Pyridoxine 5'-phosphate synthase (PDX5PS)
   1-deoxy-D-xylulose 5-phosphate + Nicotinamide adenine dinucleotide + O-Phospho-4-hydroxy-L-threonine → CO2 + H+ + 2 H2O + Nicotinamide adenine dinucleotide - reduced + Pyridoxine 5'-phosphate + Phosphate  (cytosol)

59. Pyridoxine 5'-phosphate oxidase (PDX5POi), EC 1.4.3.5
   O2 + Pyridoxine 5'-phosphate → Hydrogen peroxide + Pyridoxal 5'-phosphate  (cytosol)
   Genes: WP_068251084.1

60. D-alanine transaminase (ALATA_D2)
   D-Alanine + Pyridoxal 5'-phosphate → Pyridoxamine 5'-phosphate + Pyruvate  (cytosol)

61. Hypothetical enyme (HYPOE), EC 3.1.3.74
   H2O + Pyridoxamine 5'-phosphate → Phosphate + Pyridoxamine  (cytosol)
   Genes: WP_068253679.1

62. Pyridoxamine kinase (PYDAMK), EC 2.7.1.35
   ATP + Pyridoxamine → ADP + H+ + Pyridoxamine 5'-phosphate  (cytosol)
   Genes: WP_068251618.1

63. Pyridoxamine 5'-phosphate oxidase (PYAM5PO), EC 1.4.3.5
   H2O + O2 + Pyridoxamine 5'-phosphate → Hydrogen peroxide + Ammonium + Pyridoxal 5'-phosphate  (cytosol)
   Genes: WP_068251084.1

64. Pyridoxal 5-phosphate phosphatase (PYDXPP), EC 3.1.3.74
   H2O + Pyridoxal 5'-phosphate → Phosphate + Pyridoxal  (cytosol)
   Genes: WP_068251618.1 or WP_068252733.1 or WP_068253679.1

65. Pyridoxal kinase (PYDXK), EC 2.7.1.35
   ATP + Pyridoxal → ADP + H+ + Pyridoxal 5'-phosphate  (cytosol)
   Genes: WP_068251618.1

66. Pyridoxine 5-phosphate phosphatase (PDXPP), EC 3.1.3.74
   H2O + Pyridoxine 5'-phosphate → Phosphate + Pyridoxine  (cytosol)
   Genes: WP_068251618.1 or WP_068252733.1 or WP_068253679.1

67. Pyridoxine kinase (PYDXNK), EC 2.7.1.35
   ATP + Pyridoxine → ADP + H+ + Pyridoxine 5'-phosphate  (cytosol)
   Genes: WP_068251618.1

68. Thiamin pyrophosphatase (TDP), EC 3.6.1.15
   H2O + Thiamine diphosphate → H+ + Phosphate + Thiamin monophosphate  (cytosol)
   Genes: WP_068249320.1

69. Thiamine-phosphate kinase (TMPK), EC 2.7.4.16
   ATP + Thiamin monophosphate → ADP + Thiamine diphosphate  (cytosol)
   Genes: WP_068250247.1

70. 4-Hydroxy-L-threonine synthase (4HTHRS), EC 4.2.3.1
   H2O + O-Phospho-4-hydroxy-L-threonine → 4-Hydroxy-L-threonine + Phosphate  (cytosol)
   Genes: WP_068249964.1

71. 4-Hydroxy-L-threonine kinase (4HTHRK), EC 2.7.1
   4-Hydroxy-L-threonine + ATP → ADP + H+ + O-Phospho-4-hydroxy-L-threonine  (cytosol)

72. FAD reductase (FADRx), EC 1.5.1.45
   Flavin adenine dinucleotide oxidized + H+ + Nicotinamide adenine dinucleotide - reduced → Flavin adenine dinucleotide reduced + Nicotinamide adenine dinucleotide  (cytosol)
   Genes: WP_084342552.1

73. Glutathione oxidoreductase (GTHOr), EC 1.8.1.7
   Oxidized glutathione + H+ + Nicotinamide adenine dinucleotide phosphate - reduced ⇌ 2 Reduced glutathione + Nicotinamide adenine dinucleotide phosphate  (cytosol)
   Genes: WP_068253761.1

74. GTP cyclohydrolase I (GTPCI), EC 3.5.4.16
   GTP + H2O → 2-Amino-4-hydroxy-6-(erythro-1,2,3-trihydroxypropyl)dihydropteridine triphosphate + Formate + H+  (cytosol)
   Genes: WP_068254362.1

75. Dihydroneopterin triphosphate pyrophosphatase (DNTPPA), EC 3.6.1.67
   2-Amino-4-hydroxy-6-(erythro-1,2,3-trihydroxypropyl)dihydropteridine triphosphate + H2O → Dihydroneopterin monophosphate + H+ + Diphosphate  (cytosol)
   Genes: WP_068252415.1 or WP_068254736.1 or WP_068256101.1

76. Dihydroneopterin monophosphate dephosphorylase (DNMPPA), EC 3.6.1.-
   Dihydroneopterin monophosphate + H2O → Dihydroneopterin + Phosphate  (cytosol)
   Genes: WP_068252415.1 or WP_068255543.1 or WP_068256101.1

77. GTP cyclohydrolase II (25drapp) (GTPCII2), EC 3.5.4.25
   GTP + 3 H2O → 2,5-Diamino-6-(ribosylamino)-4-(3H)-pyrimidinone 5'-phosphate + Formate + 2 H+ + Diphosphate  (cytosol)

78. Diaminohydroxyphosphoribosylaminopryrimidine deaminase (25drapp) (DHPPDA2), EC 3.5.4.26
   2,5-Diamino-6-(ribosylamino)-4-(3H)-pyrimidinone 5'-phosphate + H+ + H2O → 5-Amino-6-(5'-phosphoribosylamino)uracil + Ammonium  (cytosol)
   Genes: WP_068253415.1

79. 5-amino-6-(5-phosphoribosylamino)uracil reductase (APRAUR), EC 1.1.1.193
   5-Amino-6-(5'-phosphoribosylamino)uracil + H+ + Nicotinamide adenine dinucleotide phosphate - reduced → 5-Amino-6-(5'-phosphoribitylamino)uracil + Nicotinamide adenine dinucleotide phosphate  (cytosol)
   Genes: WP_068252982.1 or WP_068253415.1

80. Pyrimidine phosphatase (PMDPHT), EC 3.1.3.-
   5-Amino-6-(5'-phosphoribitylamino)uracil + H2O → 4-(1-D-Ribitylamino)-5-aminouracil + Phosphate  (cytosol)

81. GTP diphosphokinase (GTPDPK), EC 2.7.6.5
   ATP + GTP → AMP + Guanosine 3'-diphosphate 5'-triphosphate + H+  (cytosol)
   Genes: WP_068250579.1 or WP_068255968.1

82. Guanosine 3'-diphosphate 5'-triphosphate 3'-diphosphatase (GDPTPDP), EC 3.1.7.2
   Guanosine 3'-diphosphate 5'-triphosphate + H2O → GTP + Diphosphate  (cytosol)

83. Isochorismate synthase (ICHORS), EC 5.4.4.2
   Chorismate ⇌ Isochorismate  (cytosol)
   Genes: WP_068253587.1

84. Isochorismatase (ICHORT), EC 3.3.2.1
   H2O + Isochorismate → 2,3-Dihydro-2,3-dihydroxybenzoate + Pyruvate  (cytosol)

85. 2,3-dihydro-2,3-dihydroxybenzoate dehydrogenase (DHBD), EC 1.3.1.28
   2,3-Dihydro-2,3-dihydroxybenzoate + Nicotinamide adenine dinucleotide ⇌ 2,3-Dihydroxybenzoate + H+ + Nicotinamide adenine dinucleotide - reduced  (cytosol)
   Genes: WP_068255209.1

86. 2,3-dihydroxybenzoate adenylate synthase (DHBS), EC 2.7.7.58
   2,3-Dihydroxybenzoate + ATP + H+ → (2,3-Dihydroxybenzoyl)adenylate + Diphosphate  (cytosol)
   Genes: WP_084342946.1

87. Enterochelin synthase (ENTCS)
   3 (2,3-Dihydroxybenzoyl)adenylate + 3 L-seryl-AMP → 6 AMP + Enterochelin + 9 H+  (cytosol)

88. 2,3-dihydroxybenzoate adenylate synthase (DHBSr), EC 2.7.7.58
   2,3-Dihydroxybenzoate + ATP → (2,3-Dihydroxybenzoyl)adenylate + Diphosphate  (cytosol)
   Genes: WP_084342946.1

89. 3-methyl-2-oxobutanoate hydroxymethyltransferase (MOHMT), EC 2.1.2.11
   3-Methyl-2-oxobutanoate + H2O + 5,10-Methylenetetrahydrofolate → 2-Dehydropantoate + 5,6,7,8-Tetrahydrofolate  (cytosol)
   Genes: WP_068256815.1

90. 2-dehydropantoate 2-reductase (DPR), EC 1.1.1.169
   2-Dehydropantoate + H+ + Nicotinamide adenine dinucleotide phosphate - reduced → Nicotinamide adenine dinucleotide phosphate + (R)-Pantoate  (cytosol)
   Genes: WP_068250155.1 or WP_068251002.1

91. NAD diphosphatase (NADDP), EC 3.6.1.9
   H2O + Nicotinamide adenine dinucleotide → AMP + 2 H+ + NMN  (cytosol)
   Genes: WP_068254531.1 or WP_084342560.1

92. NMN nucleosidase (NMNN), EC 3.2.2.14
   H2O + NMN → H+ + Nicotinamide + Alpha-D-Ribose 5-phosphate  (cytosol)

93. Nicotinamidase (NNAM), EC 3.5.1.19
   H2O + Nicotinamide → Nicotinate + Ammonium  (cytosol)
   Genes: WP_068257016.1

94. NAD kinase (NADK), EC 2.7.1.23
   ATP + Nicotinamide adenine dinucleotide → ADP + H+ + Nicotinamide adenine dinucleotide phosphate  (cytosol)
   Genes: WP_068256458.1

95. Ribosylnicotinamide kinase (RNMK), EC 2.7.1.22
   ATP + N Ribosylnicotinamide C11H15N2O5 → ADP + H+ + NMN  (cytosol)
   Genes: WP_084342598.1

96. (L-seryl)adenylate synthase (SERASr)
   ATP + H+ + L-Serine ⇌ Diphosphate + L-seryl-AMP  (cytosol)

97. Thiamine kinase (TMK), EC 2.7.1.89
   ATP + Thiamin → ADP + H+ + Thiamin monophosphate  (cytosol)

98. Coproporphyrinogen oxidase (O2 required) (CPPPGO), EC 1.3.3.3
   Coproporphyrinogen III + 2 H+ + O2 → 2 CO2 + 2 H2O + Protoporphyrinogen IX  (cytosol)
   Genes: WP_068251734.1

99. Protoporphyrinogen oxidase (aerobic) (PPPGO), EC 1.3.3.4
   1.5 O2 + Protoporphyrinogen IX → 3 H2O + Protoporphyrin  (cytosol)
   Genes: WP_084342717.1

100. Ferrochelatase (FCLT), EC 4.99.1.1
   Fe2+ + Protoporphyrin → 2 H+ + Protoheme  (cytosol)
   Genes: WP_068253982.1

101. Glutamate-1-semialdehyde aminotransferase (G1SAT), EC 5.4.3.8
   L-Glutamate 1-semialdehyde ⇌ 5-Amino-4-oxopentanoate  (cytosol)
   Genes: WP_068255043.1

102. Porphobilinogen synthase (PPBNGS), EC 4.2.1.24
   2 5-Amino-4-oxopentanoate → H+ + 2 H2O + Porphobilinogen  (cytosol)
   Genes: WP_084342830.1

103. Hydroxymethylbilane synthase (HMBS), EC 4.3.1.8
   H2O + 4 Porphobilinogen → Hydroxymethylbilane + 4 Ammonium  (cytosol)
   Genes: WP_068255058.1

104. Uroporphyrinogen-III synthase (UPP3S), EC 4.2.1.75
   Hydroxymethylbilane → H2O + Uroporphyrinogen III  (cytosol)
   Genes: WP_068251510.1 or WP_068255055.1

105. Uroporphyrinogen methyltransferase (UPP3MT), EC 2.1.1.107
   2 S-Adenosyl-L-methionine + Uroporphyrinogen III → 2 S-Adenosyl-L-homocysteine + Dihydrosirohydrochlorin + H+  (cytosol)
   Genes: WP_068251510.1

106. Sirohydrochlorin dehydrogenase (NAD) (SHCHD2), EC 1.3.1.76
   Dihydrosirohydrochlorin + Nicotinamide adenine dinucleotide → H+ + Nicotinamide adenine dinucleotide - reduced + Sirohydrochlorin  (cytosol)
   Genes: WP_068251510.1

107. Sirohydrochlorin ferrochelatase (SHCHF), EC 4.99.1.4
   Fe2+ + Sirohydrochlorin → 3 H+ + Siroheme  (cytosol)
   Genes: WP_068251510.1

108. SHCHD3
   Dihydrosirohydrochlorin + Nicotinamide adenine dinucleotide → H+ + Nicotinamide adenine dinucleotide - reduced + Sirohydrochlorin 2  (cytosol)
   Genes: WP_068251510.1

109. Uroporphyrinogen decarboxylase (uroporphyrinogen III) (UPPDC1), EC 4.1.1.37
   4 H+ + Uroporphyrinogen III → 4 CO2 + Coproporphyrinogen III  (cytosol)
   Genes: WP_068253007.1

110. Glutamyl-tRNA reductase (GLUTRR), EC 1.2.1.70
   L-Glutamyl-tRNA(Glu) + H+ + Nicotinamide adenine dinucleotide phosphate - reduced → L-Glutamate 1-semialdehyde + Nicotinamide adenine dinucleotide phosphate + TRNA (Glu)  (cytosol)
   Genes: WP_068255064.1

111. Glutamyl-tRNA synthetase (GLUTRS), EC 6.1.1.24
   ATP + L-Glutamate + TRNA (Glu) → AMP + L-Glutamyl-tRNA(Glu) + Diphosphate  (cytosol)
   Genes: WP_068250212.1